Urate degradation in Streptomyces pristinaespiralis ATCC 25486

Class: Purine metabolism. Proteins placed by automatic annotation (unreviewed entries).

Sub-pathway: (S)-allantoin from urate
Step 1 of 3: factor independent urate hydroxylase (EC 1.7.3.3). Genes: SSDG_03872 (B5HFQ6)
  urate + O2 + H2O = 5-hydroxyisourate + H2O2 [RHEA:21368]
